Disease: X-linked spondyloepiphyseal dysplasia tarda
Species: Mus musculus
Database: Rat Genome Database disease ontology annotations
Description: A spondyloepiphyseal dysplasia that is characterized by impaired growth of bones of the spine and the ends of long bones in the arms and legs and has material basis in mutation in the SEDL gene on chromosome Xp22.
Identifier: DOID:0080362
Synonyms: SED tarda, X-linked; X-linked SED; X-linked SEDT
Parent terms: is a spinal disease; is a X-linked recessive disease; is a spondyloepiphyseal dysplasia tarda
Evidence codes: ISO sequence orthology

Genes annotated directly (1):
- Trappc2 (trafficking protein particle complex 2): ISO from OMIM; ISO from ClinVar PMID:25741868
